Carbohydrate-active enzymes of one genome, by CAZy family (locus or protein name [GenBank protein]).
GlycosylTransferases (GT) in 2 proteins

GT2
  CH327_02765 [AXJ69350.1]
  CH327_00315 [AXJ68938.1]

Together, these records describe Mycoplasmopsis bovis MJ3.